Target: Adcy7
Organism: Mus musculus (translated from human by orthology)
Evidence: text mining, prediction, high-throughput screens or automatic expansion of pathway diagrams; not curated as such by hand
Identifier: P51829
Protein name: Adenylate cyclase type 7

Text-mined or predicted regulation:
- Transcription factors without a cited paper, each regulates transcription of Adcy7: Adnp, Arid3a, Atf1, Bhlhe22, Bhlhe40, E2f6, Ebf1, Hsf1, Klf1, Klf13, Klf5, Lyl1, Maf, Maz, Mynn, Neurod1, Nfe2, Nfe2l2, Nr2f1, Rara, Runx1, Smad5, Snai2, Snapc4, Tbx21, Tcf3, Tfap4, Thap1, Twist1, Zbtb7a, Zeb1, Zhx2, Zkscan1, Znf207, Znf24 [ReMap, DoRothEA confidence D]; Cebpa, Ctcf, Egr1, Esr1, Hnf4a [PAZAR, DoRothEA confidence D]; Elf1 [HOCOMOCO, ReMap, DoRothEA confidence C]; Ets1, Fos, Tal1 [HOCOMOCO, PAZAR, DoRothEA confidence C]; Fli1 [ARACNe-GTEx, ReMap, DoRothEA confidence C]; Spi1 [ARACNe-GTEx, ENCODE-proximal, PAZAR, ReMap, DoRothEA confidence B]; Stat1 [PAZAR, ReMap, DoRothEA confidence B]